Flagellar assembly - Comamonas endophytica
KEGG pathway cenp02040
Organism: Comamonas endophytica (Prokaryotes > Bacteria > Betaproteobacteria > Comamonas)
Derived from the reference map by orthology, which does not show that the pathway is active here.
Class: Cellular Processes > Cell motility

[Genes]
* fliE (M9799_06670): flagellar hook-basal body complex protein FliE [K02408]
* fliF (M9799_06665): flagellar basal-body MS-ring/collar protein FliF [K02409]
* fliG (M9799_06660): flagellar motor switch protein FliG [K02410]
* M9799_06655: FliH/SctL family protein [K02411]
* fliI (M9799_06650): flagellar protein export ATPase FliI [K02412; EC 7.4.2.8]
* M9799_06645: flagellar export protein FliJ [K02413]
* M9799_06640: flagellar hook-length control protein FliK [K02414]
* M9799_06635: flagellar basal body-associated FliL family protein [K02415]
* fliM (M9799_06630): flagellar motor switch protein FliM [K02416]
* fliN (M9799_06625): flagellar motor switch protein FliN [K02417]
* M9799_06620: flagellar biosynthetic protein FliO [K02418]
* fliP (M9799_06615): flagellar type III secretion system pore protein FliP [K02419]
* fliQ (M9799_06610): flagellar biosynthesis protein FliQ [K02420]
* fliR (M9799_06605): flagellar biosynthetic protein FliR [K02421]
* flhA (M9799_06725): flagellar biosynthesis protein FlhA [K02400]
* M9799_06720: EscU/YscU/HrcU family type III secretion system export apparatus switch protein [K02401]
* flgA (M9799_06755): flagellar basal body P-ring formation chaperone FlgA [K02386]
* flgB (M9799_06760): flagellar basal body rod protein FlgB [K02387]
* flgC (M9799_06765): flagellar basal body rod protein FlgC [K02388]
* M9799_06770: flagellar hook assembly protein FlgD [K02389]
* flgE (M9799_06775): flagellar hook protein FlgE [K02390]
* M9799_06780: flagellar basal body rod protein FlgF [K02391]
* flgG (M9799_06785): flagellar basal-body rod protein FlgG [K02392]
* M9799_06790: flagellar basal body L-ring protein FlgH [K02393]
* M9799_06795: flagellar basal body P-ring protein FlgI [K02394]
* flgJ (M9799_06800): flagellar assembly peptidoglycan hydrolase FlgJ [K02395]
* flgK (M9799_06805): flagellar hook-associated protein FlgK [K02396]
* flgL (M9799_06810): flagellar hook-associated protein FlgL [K02397]
* M9799_06690: flagellin [K02406]
* M9799_06695: flagellin [K02406]
* fliD (M9799_06685): flagellar filament capping protein FliD [K02407]
* fliS (M9799_06680): flagellar export chaperone FliS [K02422]
* M9799_06675: flagellar protein FliT [K02423]
* motA (M9799_06700): flagellar motor stator protein MotA [K02556]
* motB (M9799_06705): flagellar motor protein MotB [K02557]
* flgM (M9799_06750): flagellar biosynthesis anti-sigma factor FlgM [K02398]
* rpoD (M9799_03450): RNA polymerase sigma factor RpoD [K03086]
* flhD (M9799_12975): flagellar transcriptional regulator FlhD [K02403]
* flhC (M9799_12970): flagellar transcriptional regulator FlhC [K02402]
* M9799_09410: RNA polymerase factor sigma-54 [K03092]
* M9799_06740: RNA polymerase sigma factor FliA [K02405]
